CLDN15: predicted functional interactions
Reactome functional interaction network. Organism: Homo sapiens.

CLDN15 has a predicted functional interaction (classifier score) with CLDN10 (0.90), CLDN22 (0.90), CLDN9 (0.91).